Pathway: Fructose and mannose metabolism - Colobus angolensis palliatus (Angola colobus)
KEGG pathway cang00051
Organism: Colobus angolensis palliatus (Angola colobus) (Eukaryotes > Animals > Mammals > Primates)
The steps and any description are KEGG's general ones. This genome's genes are matched to them by orthology.
Class: Metabolism > Carbohydrate metabolism

## GDP-Man biosynthesis, Man => GDP-Man (module M01015, complete in this genome)
Step 1: D-Mannose => D-Mannose 6-phosphate. ATP + D-Mannose <=> ADP + D-Mannose 6-phosphate (R01326, EC 2.7.1.1). Catalysed by hexokinase: HKDC1 (105501274), HK1 (105501286), HK2 (105514615), HK3 (105515118).
Step 2: D-Mannose 6-phosphate <=> D-Mannose 1-phosphate (R01818, EC 5.4.2.8). Catalysed by phosphomannomutase: PMM1 (105514003), PMM2 (105525660).
Step 3: D-Mannose 1-phosphate => GDP-mannose. GTP + D-Mannose 1-phosphate <=> Diphosphate + GDP-mannose (R00885, EC 2.7.7.13). Catalysed by mannose-1-phosphate guanylyltransferase: GMPPA (105504689), GMPPB (105509698).

## GDP-L-Fuc biosynthesis, GDP-Man => GDP-L-Fuc (module M01016, complete in this genome)
Step 1: GDP-mannose => GDP-4-dehydro-6-deoxy-D-mannose. GDP-mannose <=> GDP-4-dehydro-6-deoxy-D-mannose + H2O (R00888, EC 4.2.1.47). Catalysed by GDPmannose 4,6-dehydratase: GMDS (105521102).
Step 2: GDP-4-dehydro-6-deoxy-D-mannose => GDP-L-fucose. GDP-L-fucose + NADP+ <=> GDP-4-dehydro-6-deoxy-D-mannose + NADPH + H+ (R05692, EC 1.1.1.271). Catalysed by GDP-L-fucose synthase: GFUS (105508994).

## Further reactions
  D-Fructose 6-phosphate <=> D-Mannose 6-phosphate. D-Mannose 6-phosphate <=> D-Fructose 6-phosphate (R00772, EC 5.3.1.8). Catalysed by mannose-6-phosphate isomerase: MPI (105505158).
  D-Fructose => D-Fructose 6-phosphate. ATP + D-Fructose <=> ADP + D-Fructose 6-phosphate (R00760, EC 2.7.1.1). Catalysed by hexokinase: HKDC1, HK1, HK2, HK3.
  D-Fructose 6-phosphate => D-Fructose 1,6-bisphosphate. ATP + D-Fructose 6-phosphate <=> ADP + D-Fructose 1,6-bisphosphate (R00756, EC 2.7.1.11). Catalysed by 6-phosphofructokinase 1: PFKM (105507667), PFKL (105520412), PFKP (105521713).
  D-Fructose 1,6-bisphosphate => D-Fructose 6-phosphate. D-Fructose 1,6-bisphosphate + H2O <=> D-Fructose 6-phosphate + Orthophosphate (R00762, EC 3.1.3.11). Catalysed by fructose-1,6-bisphosphatase I: FBP2 (105501524), FBP1 (105501555).
  D-Fructose 1,6-bisphosphate <=> D-Glyceraldehyde 3-phosphate. D-Fructose 1,6-bisphosphate <=> Glycerone phosphate + D-Glyceraldehyde 3-phosphate (R01068, EC 4.1.2.13). Catalysed by fructose-bisphosphate aldolase, class I: ALDOA (105505637), ALDOC (105510832), 105516111, ALDOB (105518147).
  D-Glyceraldehyde 3-phosphate <=> Glycerone phosphate (R01015, EC 5.3.1.1). Catalysed by triosephosphate isomerase (TIM): 105510011, TPI1 (105519042), 105521814.
  beta-D-Fructose 2,6-bisphosphate => D-Fructose 6-phosphate. beta-D-Fructose 2,6-bisphosphate + H2O <=> D-Fructose 6-phosphate + Orthophosphate (R00763, EC 3.1.3.46). Catalysed by 6-phosphofructo-2-kinase / fructose-2,6-biphosphatase 3: PFKFB3 (105522523); fructose-2,6-bisphosphatase: TIGAR (105503932); 6-phosphofructo-2-kinase / fructose-2,6-biphosphatase 1: PFKFB1 (105514925); 6-phosphofructo-2-kinase / fructose-2,6-biphosphatase 2: PFKFB2 (105508732); 6-phosphofructo-2-kinase / fructose-2,6-biphosphatase 4: PFKFB4 (105509733).
  D-Fructose => D-Fructose 1-phosphate. ATP + D-Fructose <=> ADP + D-Fructose 1-phosphate (R00866, EC 2.7.1.3). Catalysed by ketohexokinase: KHK (105517447).
  D-Fructose 1-phosphate <=> Glycerone phosphate + D-Glyceraldehyde (R02568, EC 4.1.2.13). Catalysed by fructose-bisphosphate aldolase, class I: ALDOA, ALDOC, 105516111, ALDOB.
  D-Glyceraldehyde => D-Glyceraldehyde 3-phosphate. ATP + D-Glyceraldehyde <=> ADP + D-Glyceraldehyde 3-phosphate (R01059, EC 2.7.1.28). Catalysed by triose/dihydroxyacetone kinase / FAD-AMP lyase (cyclizing): TKFC (105512304).
  beta-D-Fructose 2,6-bisphosphate => beta-D-Fructose 6-phosphate. beta-D-Fructose 2,6-bisphosphate + H2O <=> beta-D-Fructose 6-phosphate + Orthophosphate (R02731, EC 3.1.3.46). Catalysed by 6-phosphofructo-2-kinase / fructose-2,6-biphosphatase 3: PFKFB3; fructose-2,6-bisphosphatase: TIGAR.
  D-Sorbitol <=> D-Fructose. D-Sorbitol + NAD+ <=> D-Fructose + NADH + H+ (R00875, EC 1.1.1.14). Catalysed by L-iditol 2-dehydrogenase: SORD (105502158).
  D-Sorbitol <=> alpha-D-Glucose. D-Sorbitol + NADP+ <=> alpha-D-Glucose + NADPH + H+ (R01787, EC 1.1.1.21). Catalysed by aldehyde reductase: AKR1B1 (105511137), 105511139, 105511383.
  L-Fucose => L-Fucose 1-phosphate. ATP + L-Fucose <=> ADP + L-Fucose 1-phosphate (R03161, EC 2.7.1.52). Catalysed by fucokinase: FCSK (105526227).
  L-Fucose 1-phosphate <=> GDP-L-fucose. GTP + L-Fucose 1-phosphate <=> Diphosphate + GDP-L-fucose (R01951, EC 2.7.7.30). Catalysed by fucose-1-phosphate guanylyltransferase: FPGT (105508111).
  L-Fucose => L-Fucono-1,5-lactone. L-Fucose + NAD+ <=> L-Fucono-1,5-lactone + NADH + H+ (R08926, EC 1.1.1.122). Catalysed by D-threo-aldose 1-dehydrogenase: HSD17B14 (105514793).
  L-Fuconate => 2-Dehydro-3-deoxy-L-fuconate. L-Fuconate <=> 2-Dehydro-3-deoxy-L-fuconate + H2O (R03688, EC 4.2.1.68). Catalysed by L-fuconate dehydratase: ENOSF1 (105523094).
  alpha-L-Fucopyranose <=> beta-L-Fucopyranose (R10764, EC 5.1.3.29). Catalysed by L-fucose mutarotase: FUOM (105511804).

## Modules complete in this genome
  GDP-L-Fuc biosynthesis, GDP-Man => GDP-L-Fuc (M01016)
  GDP-Man biosynthesis, Man => GDP-Man (M01015)
  GDP-Man biosynthesis, Fru-6P => GDP-Man (M01000)
